One subsystem of EMBL GEMs Acidiferrobacter thiooxydans ZJ, a genome-scale metabolic model of Acidiferrobacter thiooxydans ZJ: 17 reactions and 29 genes.
The model file names no subsystems; reactions are grouped by the subsystem or pathway that their identifiers have in BiGG, VMH, KEGG or MetaCyc, so a group may be only a fragment of its pathway.

- ADP [cytosol] + Phosphate [cytosol] + 4 H+ [periplasm] → ATP [cytosol] + 3 H+ [cytosol] + H2O [cytosol]. ATP synthase (four protons for one ATP) (periplasm) (EC 3.6.3.14), encoded by WP_065969282.1 and WP_065969283.1 and WP_065969284.1 and WP_065969286.1 and WP_065969291.1 and WP_065969292.1 and WP_065969294.1 and WP_083995683.1.
- 4 H+ [cytosol] + 0.5 O2 [cytosol] + Ubiquinol-8 [cytosol] → H2O [cytosol] + Ubiquinone-8 [cytosol] + 4 H+ [periplasm]. Cytochrome oxidase bo3 (ubiquinol-8: 4 protons) (periplasm), encoded by (WP_065969220.1 and WP_065969222.1 and WP_065970871.1 and WP_083995906.1) or (WP_065969222.1 and WP_065970871.1 and WP_065970948.1 and WP_083995906.1).
- Glycerol 3-phosphate + Ubiquinone-8 → Dihydroxyacetone phosphate + Ubiquinol-8 in the cytosol. Glycerol-3-phosphate dehydrogenase (ubiquinone-8), encoded by WP_065969847.1.
- 2 H+ [cytosol] + H2 [cytosol] + Ubiquinone-8 [cytosol] → Ubiquinol-8 [cytosol] + 2 H+ [extracellular space]. Hydrogenase (ubiquinone-8: 2 protons), encoded by WP_065968949.1 and WP_065968950.1 and WP_065968951.1.
- 2 H+ [cytosol] + H2 [cytosol] + Ubiquinone-8 [cytosol] → Ubiquinol-8 [cytosol] + 2 H+ [periplasm]. Hydrogenase (ubiquinone-8: 2 protons) (periplasm), encoded by WP_065968949.1 and WP_065968950.1 and WP_065968951.1.
- 2 H+ [cytosol] + H2 [cytosol] + Menaquinone 8 [cytosol] → Menaquinol 8 [cytosol] + 2 H+ [periplasm]. Hydrogenase (menaquinone8: 2 protons) (periplasm), encoded by WP_065968949.1 and WP_065968950.1 and WP_065968951.1.
- H+ + Menaquinone 8 + NADH → Menaquinol 8 + NAD+ in the cytosol. NADH dehydrogenase (menaquinone-8 & 0 protons), encoded by WP_065968970.1 or WP_065969344.1.
- H+ + NADH + Ubiquinone-8 → NAD+ + Ubiquinol-8 in the cytosol. NADH dehydrogenase (ubiquinone-8 ), encoded by WP_065968970.1 or WP_065970748.1 or WP_083995578.1.
- H+ + Menaquinone 8 + NADPH → Menaquinol 8 + NADP+ in the cytosol. NADPH Quinone Reductase (Menaquinone-8), encoded by WP_065969344.1.
- 5 H+ + 3 NADH + Nitrite → 2 H2O + 3 NAD+ + Ammonium in the cytosol. Nitrite Reductase (NADH) (EC 1.7.1.4), encoded by WP_065972346.1 or (WP_065970901.1 and WP_065970903.1).
- H2O + Pyruvate + Ubiquinone-8 → Acetate + CO2 + Ubiquinol-8 in the cytosol. Pyruvate oxidase, encoded by WP_065970490.1.
- H+ + NADPH + Ubiquinone → NADP+ + Ubiquinol in the cytosol. QRr, encoded by WP_065971911.1.
- H+ + NADPH + Oxidized thioredoxin → NADP+ + Reduced thioredoxin in the cytosol. Thioredoxin reductase (NADPH) (EC 1.8.1.9), encoded by WP_065969971.1 or WP_065971076.1 or (WP_065969782.1 and WP_065971076.1) or (WP_065969971.1 and WP_065971076.1).
- 2-Demethylmenaquinone 8 [cytosol] + 2 H+ [cytosol] + H2 [cytosol] → 2-Demethylmenaquinol 8 [cytosol] + 2 H+ [extracellular space]. Hydrogenase (Demethylmenaquinone-8: 2 protons) (EC 1.18.99.1), encoded by WP_065968949.1 and WP_065968950.1 and WP_065968951.1.
- 2-Demethylmenaquinol 8 [cytosol] + Tetrathionate [periplasm] → 2-Demethylmenaquinone 8 [cytosol] + 2 H+ [periplasm] + 2 Thiosulfate [periplasm]. Tetrathionate Dehydrogenase Demethylmenaquinol 8 periplasm, no gene assigned.
- 2-Demethylmenaquinone 8 [cytosol] + 2 H+ [cytosol] + H2 [cytosol] → 2-Demethylmenaquinol 8 [cytosol] + 2 H+ [periplasm]. Hydrogenase (Demethylmenaquinone-8: 2 protons) (periplasm) (EC 1.18.99.1), encoded by WP_065968949.1 and WP_065968950.1 and WP_065968951.1.
- 2-Demethylmenaquinone 8 + H+ + NADH → 2-Demethylmenaquinol 8 + NAD+ in the cytosol. NADH dehydrogenase (demethylmenaquinone-8 & 0 protons), encoded by WP_065968970.1.

Subsystem: Oxidative Phosphorylation